DTTP biosynthesis in Paraburkholderia caballeronis

Class: Pyrimidine metabolism. Proteins placed by automatic annotation (unreviewed entries).

Member: thymidylate synthase (EC 2.1.1.45). Genes: thyA (SAMN05192542_1204, A0A1H7UMK7)
  dUMP + (6R)-5,10-methylene-5,6,7,8-tetrahydrofolate = 7,8-dihydrofolate + dTMP [RHEA:12104]
